Pathway: Degradation of flavonoids - Pseudomonas mandelii
KEGG pathway pman00946
Organism: Pseudomonas mandelii (Prokaryotes > Bacteria > other Gammaproteobacteria > Pseudomonas)
Projected from a reference pathway through KEGG orthologs, so not all of it need apply to this organism.
Class: Metabolism > Biosynthesis of other secondary metabolites

Flavonoids are polyphenolic compounds with the C6-C3-C6 skeleton structure. Natural flavonoids, including their O-glycoside and C-glycoside forms, are synthesized as plant secondary metabolites and thus ubiquitously found in foods of plant origin. Because of the potential health benefits of dietary flavonoids, there has been much interest in characterizing the involvement of gut microbiome and identifying key metabolites and their interactions. For example, equol metabolized from soy products is known to have estrogenic activity.

Reactions:
  Daidzin => Daidzein. Daidzin + H2O <=> Daidzein + beta-D-Glucose (R13051, EC 3.2.1.21). Catalysed by beta-glucosidase: OU5_2120.
  Genistin => Genistein. Genistin + H2O <=> Genistein + beta-D-Glucose (R13052, EC 3.2.1.21). Catalysed by beta-glucosidase: OU5_2120.
  Isoquercitrin => Quercetin. Isoquercitrin + H2O <=> Quercetin + beta-D-Glucose (R13065, EC 3.2.1.21). Catalysed by beta-glucosidase: OU5_2120.
  Naringenin 7-O-beta-D-glucoside => Naringenin. Naringenin 7-O-beta-D-glucoside + H2O <=> Naringenin + beta-D-Glucose (R13081, EC 3.2.1.21). Catalysed by beta-glucosidase: OU5_2120.
